# Glutathione metabolism - Ktedonosporobacter rubrisoli
KEGG pathway kbs00480
Organism: Ktedonosporobacter rubrisoli (Prokaryotes > Bacteria > Chloroflexota > Ktedonosporobacter)
Projected from a reference pathway through KEGG orthologs, so not all of it need apply to this organism.
Class: Metabolism > Metabolism of other amino acids

## Reactions
* L-Glutamate => gamma-L-Glutamyl-L-cysteine. ATP + L-Glutamate + L-Cysteine <=> ADP + Orthophosphate + gamma-L-Glutamyl-L-cysteine (R00894, EC 6.3.2.2). Catalysed by glutamate---cysteine ligase / carboxylate-amine ligase: EPA93_29125, EPA93_13955.
* Glutathione => Cys-Gly + L-Glutamate. Glutathione + H2O <=> Cys-Gly + L-Glutamate (R00494, EC 3.4.19.13). Catalysed by gamma-glutamyltranspeptidase / glutathione hydrolase: ggt (EPA93_19325), ggt (EPA93_44850).
* Cys-Gly => Glycine + L-Cysteine. Cys-Gly + H2O <=> L-Cysteine + Glycine (R00899, EC 3.4.11.1, 3.4.11.2). Catalysed by leucyl aminopeptidase: EPA93_40475; aminopeptidase N: EPA93_34935.
* Glutathione + L-Amino acid => (5-L-Glutamyl)-L-amino acid + Cys-Gly. Glutathione + L-Amino acid <=> Cys-Gly + (5-L-Glutamyl)-L-amino acid (R01262, EC 2.3.2.2). Catalysed by gamma-glutamyltranspeptidase / glutathione hydrolase: ggt.
* R-S-Glutathione => R-S-Cysteinylglycine + L-Glutamate. R-S-Glutathione + H2O <=> R-S-Cysteinylglycine + L-Glutamate (R03916, EC 2.3.2.2). Catalysed by gamma-glutamyltranspeptidase / glutathione hydrolase: ggt.
* R-S-Cysteinylglycine => S-Substituted L-cysteine + Glycine. R-S-Cysteinylglycine + H2O <=> S-Substituted L-cysteine + Glycine (R04951, EC 3.4.11.1, 3.4.11.2). Catalysed by leucyl aminopeptidase: EPA93_40475; aminopeptidase N: EPA93_34935.
* NADP+ => NADPH. Isocitrate + NADP+ <=> 2-Oxoglutarate + CO2 + NADPH + H+ (R00267, EC 1.1.1.42). Catalysed by isocitrate dehydrogenase: EPA93_26765.
* NADP+ => NADPH. 6-Phospho-D-gluconate + NADP+ <=> D-Ribulose 5-phosphate + CO2 + NADPH + H+ (R01528, EC 1.1.1.44). Catalysed by 6-phosphogluconate dehydrogenase: EPA93_40835, gnd (EPA93_18670).
* NADP+ => NADPH. beta-D-Glucose 6-phosphate + NADP+ <=> D-Glucono-1,5-lactone 6-phosphate + NADPH + H+ (R02736, EC 1.1.1.363, 1.1.1.49). Catalysed by glucose-6-phosphate 1-dehydrogenase: zwf (EPA93_40830), zwf (EPA93_18665).
